Organism: Methylobacterium terricola. Proteins placed by automatic annotation (unreviewed entries).

Sub-pathway: chorismate from D-erythrose 4-phosphate and phosphoenolpyruvate
Step 2 of 7: 3-dehydroquinate synthase (EC 4.2.3.4). Genes: aroB (FF100_28785, A0A5C4LAH3)
  7-phospho-2-dehydro-3-deoxy-D-arabino-heptonate = 3-dehydroquinate + phosphate [RHEA:21968]
Step 3 of 7: 3-dehydroquinate dehydratase (EC 4.2.1.10). Genes: aroQ (FF100_18860, A0A5C4LG06)
  3-dehydroquinate = 3-dehydroshikimate + H2O [RHEA:21096]
Step 4 of 7: shikimate dehydrogenase (NADP(+)) (EC 1.1.1.25). Genes: aroE (FF100_19925, A0A5C4LDN9), aroE (FF100_21500, A0A5C4LER4), aroE (FF100_09390, A0A5C4LP14)
  shikimate + NADP(+) = 3-dehydroshikimate + NADPH + H(+) [RHEA:17737]
Step 5 of 7: shikimate kinase (EC 2.7.1.71). Genes: aroK (FF100_28790, A0A5C4L8H8), aroK (FF100_17255, A0A5C4LER9)
  shikimate + ATP = 3-phosphoshikimate + ADP + H(+) [RHEA:13121]
Step 6 of 7: 3-phosphoshikimate 1-carboxyvinyltransferase (EC 2.5.1.19). Genes: aroA (FF100_10575, A0A5C4LH26)
  3-phosphoshikimate + phosphoenolpyruvate = 5-O-(1-carboxyvinyl)-3-phosphoshikimate + phosphate [RHEA:21256]
Step 7 of 7: chorismate synthase (EC 4.2.3.5). Genes: aroC (FF100_06930, A0A5C4LN30)
  5-O-(1-carboxyvinyl)-3-phosphoshikimate = chorismate + phosphate [RHEA:21020]

Pathway: chorismate biosynthesis (metabolic intermediate biosynthesis) in Methylobacterium terricola.
